# Predicted complex AGAP1-FAM120C-KIF21A-NF1 and others
Organism: Homo sapiens
Complex Portal accession: CPX-23025

Components:
1. ZBTB7B (Zinc finger and BTB domain-containing protein 7B, UniProt O15156)
2. NF1 (Neurofibromin, UniProt P21359)
3. SOX18 (Transcription factor SOX-18, UniProt P35713)
4. PWWP2B (PWWP domain-containing protein 2B, UniProt Q6NUJ5)
5. P4HA3 (Prolyl 4-hydroxylase subunit alpha-3, UniProt Q7Z4N8)
6. KIF21A (Kinesin-like protein KIF21A, UniProt Q7Z4S6)
7. FAM120C (Constitutive coactivator of PPAR-gamma-like protein 2, UniProt Q9NX05)
8. AGAP1 (Arf-GAP with GTPase, ANK repeat and PH domain-containing protein 1, UniProt Q9UPQ3)

hu.MAP: huMAP3_07158.1
Evidence: machine learning method evidence used in automatic assertion (ECO:0008004)